# Carbohydrate metabolism > nucleotide sugar biosynthesis > GDP-D-mannose biosynthesis > GDP-D-mannose pyrophosphohydrolase (NUDT9)

Organism: Dioscorea dumetorum
Source: MapMan bin assignment (PLAZA 5.0)

Genes assigned to this bin (2):
- DDU059G0118
- DDU059G0337

Identifier: 3.13.1.3
Parent bin: Carbohydrate metabolism > nucleotide sugar biosynthesis > GDP-D-mannose biosynthesis
